# Cell cycle organisation > germline development

Organism: Brassica oleracea
Source: MapMan bin assignment (PLAZA 5.0)

Cell cycle organisation > germline development > male germ cell division (10):
BolC1t00353H, BolC4t22555H, BolC6t37845H, BolC9t54660H, BolC4t22556H, BolC7t41045H, BolC7t46532H, BolC8t51135H, BolC3t12612H, BolC3t14881H

Cell cycle organisation > germline development > gamete fusion (10):
- BolC1t00050H
- BolC2t09419H
- BolC2t11776H
- BolC3t12998H
- BolC4t26189H
- BolC6t38309H
- BolC7t46732H
- BolC8t51684H
- BolC9t53910H
- BolC9t56320H

Cell cycle organisation > germline development > central cell fertilization (2):
BolC2t07859H, BolC6t38998H

Cell cycle organisation > germline development > embryogenesis (10):
BolC3t14067H, BolC3t13682H, BolC2t07132H, BolC9t58948H, BolC2t12266H, BolC8t51867H, BolC3t19947H, BolC9t57480H, BolC9t58332H, BolC3t18718H

Identifier: 13.7
Parent bin: Cell cycle organisation
Child terms with annotated genes: Cell cycle organisation > germline development > male germ cell division (10); Cell cycle organisation > germline development > gamete fusion (10); Cell cycle organisation > germline development > central cell fertilization (2); Cell cycle organisation > germline development > embryogenesis (10)
